Chorismate biosynthesis in Sandarakinorhabdus cyanobacteriorum

Class: Metabolic intermediate biosynthesis. Proteins placed by automatic annotation (unreviewed entries).

Sub-pathway: chorismate from D-erythrose 4-phosphate and phosphoenolpyruvate
Step 2 of 7: 3-dehydroquinate synthase (EC 4.2.3.4). Genes: aroB (CHU93_06405, A0A255YQ96)
  7-phospho-2-dehydro-3-deoxy-D-arabino-heptonate = 3-dehydroquinate + phosphate [RHEA:21968]
Step 3 of 7: 3-dehydroquinate dehydratase (EC 4.2.1.10). Genes: aroQ (CHU93_11430, A0A255YCZ7)
  3-dehydroquinate = 3-dehydroshikimate + H2O [RHEA:21096]
Step 4 of 7: shikimate dehydrogenase (NADP(+)) (EC 1.1.1.25). Genes: aroE (CHU93_11505, A0A255YE31)
  shikimate + NADP(+) = 3-dehydroshikimate + NADPH + H(+) [RHEA:17737]
Step 5 of 7: shikimate kinase (EC 2.7.1.71). Genes: aroK (CHU93_06410, A0A255YNG2)
  shikimate + ATP = 3-phosphoshikimate + ADP + H(+) [RHEA:13121]
Step 6 of 7: 3-phosphoshikimate 1-carboxyvinyltransferase (EC 2.5.1.19). Genes: aroA (CHU93_16405, A0A255Y420)
  3-phosphoshikimate + phosphoenolpyruvate = 5-O-(1-carboxyvinyl)-3-phosphoshikimate + phosphate [RHEA:21256]
Step 7 of 7: chorismate synthase (EC 4.2.3.5). Genes: aroC (CHU93_14380, A0A255Y723)
  5-O-(1-carboxyvinyl)-3-phosphoshikimate = chorismate + phosphate [RHEA:21020]
